Pyrroloquinoline quinone biosynthesis in Oleomonas cavernae

Class: Cofactor biosynthesis. Proteins placed by automatic annotation (unreviewed entries).

Member: pyrroloquinoline-quinone synthase (EC 1.3.3.11). Genes: pqqC (D3874_25800, A0A418VTR2), pqqC (D3874_26030, A0A418VTV3)
  6-(2-amino-2-carboxyethyl)-7,8-dioxo-1,2,3,4,7,8-hexahydroquinoline-2,4-dicarboxylate + 3 O2 = pyrroloquinoline quinone + 2 H2O2 + 2 H2O + H(+) [RHEA:10692]
Member: PqqA peptide cyclase (EC 1.21.98.4). Genes: pqqE (D3874_25805, A0A418VTS8), pqqE (D3874_26025, A0A418VTV2)
  [PQQ precursor protein] + S-adenosyl-L-methionine = E-Y cross-linked-[PQQ precursor protein] + 5'-deoxyadenosine + L-methionine + H(+) [RHEA:56836]
Other members. Genes: pqqA (D3874_25610, A0A418VTP0), pqqB (D3874_25605, A0A418VTP3), pqqA (D3874_25790, A0A418VTT4), pqqA (D3874_26040, A0A418VTV6), pqqB (D3874_26035, A0A418VTW0), pqqB (D3874_25795, A0A418VUK1), pqqD (D3874_06375, A0A418W9K9)
